Protein modification > phosphorylation > TKL protein kinase superfamily > MLK protein kinase families > protein kinase (MLK-I)
Spirodela polyrhiza, MapMan bin assignment (PLAZA 5.0)

Identifier: 18.4.1.31.1
Parent bin: Protein modification > phosphorylation > TKL protein kinase superfamily > MLK protein kinase families

Genes assigned to this bin (2):
- Spipo14G0020900
- Spipo8G0045200
